Pathway: Quorum sensing - Mycolicibacterium aubagnense
KEGG pathway maub02024
Organism: Mycolicibacterium aubagnense (Prokaryotes > Bacteria > Actinomycetota > Mycolicibacterium)
Genes are placed on KEGG's reference pathway by orthology. The organism may not use every step.
Class: Cellular Processes > Cellular community - prokaryotes

Quorum sensing (QS) is a regulatory system that allows bacteria to share information about cell density and adjust gene expression accordingly. All QS bacteria produce and release chemical signal molecules called autoinducers (AIs) that increase in concentration as a function of cell density. The most commonly studied AIs belong to one of the following three categories: acylated homoserine lactones, also referred to as AI-1, used by Gram-negative bacteria; peptide signals, used by Gram-positive bacteria; and AI-2, used by both Gram-negative and Gram-positive bacteria. QS can be divided into at least 4 steps: production of AIs by the bacterial cell; release of AIs, either actively or passively, into the surrounding environment; recognition of AIs by specific receptors; and leading to changes in gene regulation once they exceed a threshold concentration. The processes controlled by QS include virulence, competence, conjugation, antibiotic production, motility, sporulation, and biofilm formation.

Genes
- trpE (MAUB_10380): anthranilate synthase component 1 [K01657; EC 4.1.3.27]
- aroG (MAUB_52000): phospho-2-dehydro-3-deoxyheptonate aldolase AroG [K01626; EC 2.5.1.54]
- MAUB_42410: DNA-binding response regulator [K07667]
- MAUB_20590: glutamate decarboxylase [K01580; EC 4.1.1.15]
- MAUB_10120: branched chain amino acid ABC transporter substrate-binding protein [K01999]
- MAUB_12500: hypothetical protein [K01999]
- MAUB_10110: branched-chain amino acid ABC transporter permease [K01997]
- MAUB_10100: branched-chain amino acid ABC transporter permease [K01998]
- MAUB_10090: ABC transporter ATP-binding protein [K01995]
- MAUB_10080: ABC transporter ATP-binding protein [K01996]
- attM (MAUB_11530): N-acyl homoserine lactonase AttM [K13075; EC 3.1.1.81]
- fadD_2 (MAUB_36390): long-chain-fatty-acid--CoA ligase [K01897; EC 6.2.1.3]
- MAUB_51810: long-chain-fatty-acid--CoA ligase [K01897; EC 6.2.1.3]
- MAUB_05660: AMP-dependent synthetase [K01897; EC 6.2.1.3]
- fadD_1 (MAUB_19300): long-chain-fatty-acid--CoA ligase [K01897; EC 6.2.1.3]
- MAUB_19390: AMP-dependent ligase [K01897; EC 6.2.1.3]
- MAUB_23370: acyl-CoA synthetase [K01897; EC 6.2.1.3]
- MAUB_29360: long-chain-fatty-acid--CoA ligase [K01897; EC 6.2.1.3]
- MAUB_08640: hypothetical protein [K10914]
- MAUB_14890: cAMP receptor protein [K10914]
- MAUB_28380: Crp/Fnr family transcriptional regulator [K10914]
- ribD (MAUB_02920): bifunctional diaminohydroxyphosphoribosylaminopyrimidine deaminase/5-amino-6-(5-phosphoribosylamino)uracil reductase [K11752; EC 3.5.4.26, 1.1.1.193]
- dppA (MAUB_34160): peptide ABC transporter substrate-binding protein [K15580]
- dppB (MAUB_34180): peptide ABC transporter [K15581]
- dppC (MAUB_34190): peptide ABC transporter permease [K15582]
- MAUB_34200: hypothetical protein [K15583]
- MAUB_34210: hypothetical protein [K10823]
- MAUB_01740: hypothetical protein [K02035]
- MAUB_11540: ABC transporter substrate-binding protein [K02035]
- MAUB_11560: peptide ABC transporter permease [K02033]
- MAUB_11570: ABC transporter permease [K02034]
- oppD (MAUB_11580): oligopeptide ABC transporter ATP-binding protein OppF [K02031, K02032]
- MAUB_33740: membrane protein insertase YidC [K03217]
- secE (MAUB_22700): protein translocase subunit SecE [K03073]
- secG (MAUB_03120): putative protein-export membrane protein SecG [K03075]
- secY (MAUB_21700): protein translocase subunit SecY [K03076]
- yajC (MAUB_01710): preprotein translocase subunit YajC [K03210]
- secA2 (MAUB_07420): protein translocase subunit SecA 2 [K03070; EC 7.4.2.8]
- secA1 (MAUB_16820): protein translocase subunit SecA 1 [K03070; EC 7.4.2.8]
- ftsY (MAUB_54400): signal recognition particle receptor FtsY [K03110]
- ffh (MAUB_54450): signal recognition particle protein [K03106; EC 3.6.5.4]
- MAUB_15100: putative non-hemolytic phospholipase C [K01114; EC 3.1.4.3]
- MAUB_20640: hypothetical protein [K01114; EC 3.1.4.3]

Compounds on the reference map, across all species
Oxygen; Orthophosphate; Sulfate; Succinate semialdehyde; 4-Aminobutanoate; L-Noradrenaline; L-Adrenaline; L-Fucose; N-Butyryl-L-homoserine lactone; N-(3-Oxooctanoyl)homoserine lactone; N-Heptanoylhomoserine lactone; N-(3-Hydroxy-7-cis-tetradecenoyl)homoserine lactone; 2-Heptyl-3-hydroxy-quinolone; AI-2; 3',5'-Cyclic diGMP; CAI-1; N-Acyl-L-homoserine lactone; cis-11-Methyl-2-dodecenoic acid; 2-Heptyl-4(1H)-quinolone; N-(4-Coumaroyl)-L-homoserine lactone; (4S)-4-Hydroxy-5-phosphooxypentane-2,3-dione; N-(3-Hydroxybutanoyl)-L-homoserine lactone; N-Hexanoyl-L-homoserine lactone; N-(3-Oxohexanoyl)-L-homoserine lactone; N-Octanoyl-L-homoserine lactone; N-3-Hydroxyoctanoyl-L-homoserine lactone; N-3-Oxo-dodecanoyl-L-homoserine lactone; cis-2-Dodecenoic acid; AIP-1; CSP; CSP; Blp; SHP2; SHP3; cCF10; iCF10; cAD1; iAD1; ComX pheromone; PhrA pentapeptide; PhrC pentapeptide; PhrE pentapeptide; PhrF pentapeptide; PhrG pentapeptide; PhrH pentapeptide; PhrK pentapeptide; NprX peptide; PapR peptide; AIP-2; AIP-3; AIP-4; AgrD peptide; AgrD1 peptide; GBAP; R-THMF

Related pathways
- Phenazine biosynthesis; Flagellar assembly
